TF network involved in salinity response

Organism: Olea europaea var. sylvestris
Source: Plant Reactome R-OES-9766881

Inferred computationally, by protein orthology, from the curated rice pathway; names of forms and residue numbers follow that pathway's proteins.

Part of: Response to salinity

Steps (the source gives no order; links and order are inferred where one step's product is used by another):

1. Expression of OsNAC2
Outputs: Homologues of OsNAC2
Takes place in: nucleoplasm
Where:
  Homologues of OsNAC2 = any of OE9A017345, OE9A079391, OE9A034172, OE9A080720, OE9A060871
Followed by: step 5

2. Expression of OsNAC3 in response to drought and salinity
Outputs: Homologues of OsNAC3
Takes place in: nucleoplasm
Positive regulators: ABA
Where:
  Homologues of OsNAC3 = any of OsNAC3 (OE9A078950), OsNAC3 (OE9A079894), OsNAC3 (OE9A024606), OsNAC3 (OE9A004771)
  ABA = (+)-abscisate
Followed by: step 3

3. Expression of OsERF096
Outputs: OE9A069821
Takes place in: nucleoplasm
Positive regulators: Homologues of OsNAC3

4. Transcription of OsNAC1/OMTN1 in response to salinity
Outputs: Homologues of OsNAC2
Takes place in: nucleoplasm
Followed by: step 5

5. Expression of OsSAPK1
Outputs: SAPK1 (OE9A079067)
Takes place in: nucleoplasm
Inhibitors (-): Homologues of OsNAC2

6. Expression of MPK5
Outputs: Homologues of MPK5
Takes place in: nucleoplasm
Where:
  Homologues of MPK5 = any of MPK5 (OE9A025146), MPK5 (OE9A004696), MPK5 (OE9A116699)

7. Expression of MPK8
Outputs: Homologues of MPK8
Takes place in: nucleoplasm
Where:
  Homologues of MPK8 = any of MPK8 (OE9A036738), MPK8 (OE9A095895)

8. Expression of MPK15
Outputs: Homologues of MPK15
Takes place in: nucleoplasm
Where:
  Homologues of MPK15 = any of MPK15 (OE9A037112), MPK15 (OE9A067725), MPK15 (OE9A074549)

9. Expression of OsERF101 (OsRAP2.6)
Outputs: Homologues of OsERF101
Takes place in: nucleoplasm
Where:
  Homologues of OsERF101 = any of OE9A089178, OE9A042501, OE9A019503, OE9A119287, OE9A049170, OE9A044440, OE9A085252, OE9A114398

10. Expression of SNAC2 (OsNAC6)
Outputs: Homologues of SNAC2 (OsNAC6)
Takes place in: nucleoplasm
Positive regulators: sodium chloride | Homologues of SERF1
Where:
  Homologues of SNAC2 (OsNAC6) = any of SNAC2 (OsNAC6) (OE9A011938), SNAC2 (OsNAC6) (OE9A092579), SNAC2 (OsNAC6) (OE9A070279)
  Homologues of SERF1 = any of OE9A100232, OE9A040878, OE9A076710

11. Expression of OsAB15
Outputs: Homologues of ABI5
Takes place in: nucleoplasm
Where:
  Homologues of ABI5 = any of ABI5 (OE9A009707), ABI5 (OE9A099775), ABI5 (OE9A011119), ABI5 (OE9A059756)

12. Expression of OsWRKY13
Outputs: Homologues of OsWRKY13
Takes place in: nucleoplasm
Where:
  Homologues of OsWRKY13 = any of OE9A018068, OE9A075688, OE9A003222

13. Expression of ACA7
Outputs: Homologues of ACA7
Takes place in: plasma membrane
Inhibitors (-): Homologues of SERF1 [nucleoplasm]
Where:
  Homologues of ACA7 = any of ACA7 (OE9A068916), ACA7 (OE9A060985)

14. Transcription of OsNAC10 in response to salinity
Outputs: Homologues of OsNAC10
Takes place in: nucleoplasm
Where:
  Homologues of OsNAC10 = any of OE9A031590, OE9A077618, OE9A092406, OE9A097771

15. Transcription of ONAC131 in response to salinity
Outputs: Homologues of OsNAC10
Takes place in: nucleoplasm
Positive regulators: Homologues of OsDRAP1 (aka ERF48, OsERF48)
Where:
  Homologues of OsDRAP1 (aka ERF48, OsERF48) = any of OE9A050868, OE9A110508, OE9A012974, OE9A054656, OE9A109704, OE9A093025, OE9A030627

Genes (53): OE9A003222, OE9A004696, OE9A004771, OE9A009707, OE9A011119, OE9A011938, OE9A012974, OE9A017345, OE9A018068, OE9A019503, OE9A024606, OE9A025146, OE9A030627, OE9A031590, OE9A034172, OE9A036738, OE9A037112, OE9A040878, OE9A042501, OE9A044440, OE9A049170, OE9A050868, OE9A054656, OE9A059756, OE9A060871, OE9A060985, OE9A067725, OE9A068916, OE9A069821, OE9A070279, OE9A074549, OE9A075688, OE9A076710, OE9A077618, OE9A078950, OE9A079067, OE9A079391, OE9A079894, OE9A080720, OE9A085252, OE9A089178, OE9A092406, OE9A092579, OE9A093025, OE9A095895, OE9A097771, OE9A099775, OE9A100232, OE9A109704, OE9A110508, OE9A114398, OE9A116699, OE9A119287